Organism: Papaver somniferum. Proteins placed by automatic annotation (unreviewed entries).

Member: aldose 1-epimerase (EC 5.1.3.3). Genes: C5167_036760 (A0A4Y7I6X6), C5167_042440 (A0A4Y7L4J3)
  alpha-D-glucose = beta-D-glucose [RHEA:10264]
Member: hexokinase (EC 2.7.1.1). Genes: C5167_035541 (A0A4Y7KGA0), C5167_035609 (A0A4Y7KJ23), C5167_044263 (A0A4Y7L8Z2), C5167_044291 (A0A4Y7L9N9)
  a D-hexose + ATP = a D-hexose 6-phosphate + ADP + H(+) [RHEA:22740]
Member: hexokinase (EC 2.7.1.1). Genes: C5167_018566 (A0A4Y7IQR5), C5167_019847 (A0A4Y7IUQ6), C5167_031784 (A0A4Y7K6G6), C5167_031785 (A0A4Y7K933), C5167_043525 (A0A4Y7L6X8), C5167_044266 (A0A4Y7LAH8), C5167_044256 (A0A4Y7LAK4)
  a D-hexose + ATP = a D-hexose 6-phosphate + ADP + H(+) [RHEA:22740]
  D-fructose + ATP = D-fructose 6-phosphate + ADP + H(+) [RHEA:16125]
Other members. Genes: C5167_017595 (A0A4Y7INV2), C5167_014037 (A0A4Y7J5Z4), C5167_011367 (A0A4Y7K428), C5167_032522 (A0A4Y7KAK9), C5167_000328 (A0A4Y7KWB5), C5167_044947 (A0A4Y7L9G3), C5167_045783 (A0A4Y7LDD7)

Pathway: hexose metabolism (carbohydrate metabolism) in Papaver somniferum.
